Organism: Ananas comosus
Source: MapMan bin assignment (PLAZA 5.0)

Oxidoreductase (1):
- LOC109708069 (thiol-disulfide oxidoreductase LTO1)

Isomerase (1):
LOC109714501

Isomerase (1):
LOC109706448

MapMan bin: Protein modification > cysteine disulfide formation > chloroplast
Identifier: 18.12.2
Parent bin: Protein modification > cysteine disulfide formation
Child terms with annotated genes: Protein modification > cysteine disulfide formation > chloroplast > thiol-disulfide oxidoreductase (LTO1) (1); Protein modification > cysteine disulfide formation > chloroplast > protein disulfide isomerase (LQY1) (1); Protein modification > cysteine disulfide formation > chloroplast > protein disulfide isomerase (SCO2/CYO1) (1)
